# Cell cycle organisation > mitosis and meiosis > chromosome segregation > centromere assembly and maintenance > histone H3 variant (CENH3)

Organism: Asparagus officinalis
Source: MapMan bin assignment (PLAZA 5.0)

Genes assigned to this bin (1):
- evm.TU.AsparagusV1_08.3226.V1.1

Identifier: 13.3.2.2.3
Parent bin: Cell cycle organisation > mitosis and meiosis > chromosome segregation > centromere assembly and maintenance
